S-adenosyl-L-methionine biosynthesis in Planosporangium mesophilum

Class: Amino-acid biosynthesis. Proteins placed by automatic annotation (unreviewed entries).

Sub-pathway: S-adenosyl-L-methionine from L-methionine
Step 1 of 1: methionine adenosyltransferase (EC 2.5.1.6). Genes: metK (Pme01_39720, A0A8J3TN63)
  L-methionine + ATP + H2O = S-adenosyl-L-methionine + phosphate + diphosphate [RHEA:21080]
